Microbial metabolism in diverse environments in Komagataella pastoris (genes given as their S. cerevisiae orthologs)
Subsystem of ecModel (Yeast-Species-GEMs, ec_Komagataella_pastoris_GEM), a genome-scale metabolic model of Komagataella pastoris (genes given as their S. cerevisiae orthologs). It holds 20 reactions and 9 genes.

- H2O + oxygen + urate => hydrogen peroxide + 5-hydroxyisourate in the cytoplasm. urate:oxygen oxidoreductase (EC 1.7.3.3), encoded by PAS_chr2-2_0278.
- H2O + 5-hydroxyisourate => H+ + 5-hydroxy-2-oxo-4-ureido-2,5-dihydro-1H-imidazole-5-carboxylate in the cytoplasm. 5-hydroxyisourate amidohydrolase (EC 3.5.2.17), encoded by PAS_chr1-4_0329.
- H2O + NAD + (2-hydroxyphenyl)acetate => H+ + NADH + oxygen + phenylacetic acid in the cytoplasm. "phenylacetate,[reduced DPH---hemoprotein reductase]:oxygen oxidoreductase (2-hydroxylating)" (EC 1.14.13.-), encoded by PAS_chr3_0864.
- 2 H+ + NADH + oxygen + salicylate => CO2 + H2O + NAD + catechol in the cytoplasm. "salicylate,DH:oxygen oxidoreductase (1-hydroxylating, decarboxylating)" (EC 1.14.13.1), encoded by PAS_chr3_0010 or PAS_chr3_0010 or PAS_chr3_0013.
- oxygen + methanol => formaldehyde + hydrogen peroxide in the cytoplasm. Methanol:oxygen oxidereductase (EC 1.1.3.13), encoded by PAS_chr4_0821.
- H2O + 4-carboxylatomethylenebut-2-en-4-olide => H+ + maleylacetate in the cytoplasm. 4-Carboxymethylenebut-2-en-4-olide lactonohydrolase (EC 3.1.1.45), no gene assigned.
- H2O + trans-4-carboxymethylenebut-2-en-4-olide => H+ + maleylacetate in the cytoplasm. 4-carboxymethylenebut-2-en-4-olide lactonohydrolase (EC 3.1.1.45), no gene assigned.
- 2-(carboxymethyl)-5-oxo-2,5-dihydro-2-furoate => H+ + 3-carboxy-cis,cis-muconate in the cytoplasm. "2-Carboxy-2,5-dihydro-5-oxofuran-2-acetate lyase (decyclizing)" (EC 5.5.1.2), no gene assigned.
- 2 ammonium + CO2 => 2 H+ + H2O + urea in the cytoplasm. Urea amidohydrolase (reversible) (EC 3.5.1.5), no gene assigned.
- 2 H+ + H2O + urea => 2 ammonium + CO2 in the cytoplasm. Urea amidohydrolase (EC 3.5.1.5), no gene assigned.
- 2-dehydro-3-deoxy-L-rhamnonate => (S)-lactaldehyde + pyruvate in the cytoplasm. 2-dehydro-3-deoxy-L-rhamnonate (S)-lactaldehyde lyase (pyruvate-forming) (EC 4.1.2.53), encoded by PAS_chr4_0341.
- (S)-lactaldehyde + pyruvate => 2-dehydro-3-deoxy-L-rhamnonate in the cytoplasm. 2-dehydro-3-deoxy-L-rhamnonate (S)-lactaldehyde lyase (pyruvate-forming) (reversible) (EC 4.1.2.53), encoded by PAS_chr4_0341.
- L-rhamnonate => H2O + 2-dehydro-3-deoxy-L-rhamnonate in the cytoplasm. L-Rhamnonate hydro-lyase (EC 4.2.1.90), encoded by PAS_chr4_0338.
- H2O + L-rhamnono-1,4-lactone => H+ + L-rhamnonate in the cytoplasm. "L-rhamno-1,4-lactone lactonohydrolase" (EC 3.1.1.65), encoded by PAS_chr4_0339.
- NAD + L-rhamnofuranose => H+ + NADH + L-rhamnono-1,4-lactone in the cytoplasm. L-rhamnofuranose:D+ 1-oxidoreductase (EC 1.1.1.173), encoded by PAS_chr4_0338.
- H+ + NADPH + L-rhamnono-1,4-lactone => NADP(+) + L-rhamnose in the cytoplasm. L-rhamnose:DP+ 1-oxidoreductase (EC 1.1.1.377, 1.1.1.378), encoded by PAS_chr4_0338.
- NADP(+) + L-rhamnose => H+ + NADPH + L-rhamnono-1,4-lactone in the cytoplasm. L-rhamnose:DP+ 1-oxidoreductase (reversible) (EC 1.1.1.377, 1.1.1.378), encoded by PAS_chr4_0338.
- H+ + NADH + L-rhamnono-1,4-lactone => NAD + L-rhamnose in the cytoplasm. L-rhamnose:D+ 1-oxidoreductase (EC 1.1.1.378), encoded by PAS_chr4_0338.
- NAD + L-rhamnose => H+ + NADH + L-rhamnono-1,4-lactone in the cytoplasm. L-rhamnose:D+ 1-oxidoreductase (reversible) (EC 1.1.1.378), encoded by PAS_chr4_0338.
- H+ + NADH + L-rhamnono-1,4-lactone => NAD + L-rhamnofuranose in the cytoplasm. L-rhamnofuranose:D+ 1-oxidoreductase (reversible) (EC 1.1.1.173), encoded by PAS_chr4_0338.

Genes: PAS_chr2-2_0278, PAS_chr3_0864, PAS_chr4_0341, PAS_chr4_0338, PAS_chr1-4_0329, PAS_chr3_0010, PAS_chr3_0013, PAS_chr4_0339, PAS_chr4_0821